# Protein degradation > peptide tagging > Related-to-Ubiquitin (RUB/NEDD8)-anchor modification (neddylation) > RUB ligase E3 activities

Organism: Arabidopsis thaliana
Source: MapMan bin assignment (Mercator4 X4, Ensembl Plants 39)

Protein degradation > peptide tagging > Related-to-Ubiquitin (RUB/NEDD8)-anchor modification (neddylation) > RUB ligase E3 activities > RUB ligase E3 protein (RBX1) (2):
- AT3G42830 (RING/U-box superfamily protein)
- RBX1 (RING-box 1)

Identifier: 19.4.3.6
Parent bin: Protein degradation > peptide tagging > Related-to-Ubiquitin (RUB/NEDD8)-anchor modification (neddylation)
Child terms with annotated genes: Protein degradation > peptide tagging > Related-to-Ubiquitin (RUB/NEDD8)-anchor modification (neddylation) > RUB ligase E3 activities > RUB ligase E3 protein (RBX1) (2)
